One subsystem of 2800387.3 (emmamglass/ProbioticsAndWomensHealth), a genome-scale metabolic model of Prevotella illustrans: 11 reactions and 10 genes.
The model file names no subsystems; reactions are grouped by the subsystem or pathway that their identifiers have in BiGG, VMH, KEGG or MetaCyc, so a group may be only a fragment of its pathway.
Identifiers like poc:NCTC13071_00570 are KEGG genes, often of other species, which seem to stand in for this genome's matching genes.

1. (E)-4-hydroxy-3-methylbut-2-en-1-yl-diphosphate:oxidized ferredoxin, EC 1.17.7.1
   2-C-methyl-D-erythritol2-4-cyclodiphosphate + 2 Reducedferredoxin + 2 H+ <=> 1-Hydroxy-2-methyl-2-butenyl 4-diphosphate + 2 Oxidizedferredoxin + H2O  (cytosol)
   Genes: poc:NCTC13071_00570

2. (E)-4-hydroxy-3-methylbut-2-en-1-yl diphosphate reductase, EC 1.17.1.2
   NADH + H+ + 1-Hydroxy-2-methyl-2-butenyl 4-diphosphate => DMAPP + H2O + NAD  (cytosol)
   Genes: sth:STH1670 or piv:NCTC13079_00754 or poc:NCTC13071_01681

3. (2E,6E)-farnesyl diphosphate synthetase, EC 2.5.1.1
   Isopentenyldiphosphate + DMAPP => PPi + H+ + Geranyldiphosphate  (cytosol)
   Genes: poc:NCTC13071_02218

4. (2E,6E)-farnesyl diphosphate synthase, EC 2.5.1.10
   Geranyldiphosphate + Isopentenyldiphosphate => PPi + H+ + Farnesyldiphosphate  (cytosol)
   Genes: poc:NCTC13071_02218

5. (2E,6E)-Farnesyl-Diphosphate:Isopentenyl-Diphosphate Farnesyltranstransferase (Adding 5 Isopentenyl Units), EC 2.5.1.90
   Farnesyldiphosphate + 5 Isopentenyldiphosphate => 5 PPi + 5 H+ + Farnesylfarnesylgeraniol  (cytosol)
   Genes: poc:NCTC13071_00515

6. Trans,Trans-Farnesyl-Diphosphate:Isopentenyl-Diphosphate Farnesyltranstransferase, EC 2.5.1.29
   Isopentenyldiphosphate + Farnesyldiphosphate => Geranylgeranyl diphosphate + PPi + H+  (cytosol)
   Genes: poc:NCTC13071_02218

7. (E)-4-hydroxy-3-methylbut-2-en-1-yl diphosphate reductase, EC 1.17.1.2
   NADPH + H+ + 1-Hydroxy-2-methyl-2-butenyl 4-diphosphate => H2O + NADP + Isopentenyldiphosphate  (cytosol)
   Genes: sth:STH1670 or piv:NCTC13079_00754 or poc:NCTC13071_01681

8. Di-Trans,Poly-Cis-Decaprenyl-Diphosphate:Isopentenyl-Diphosphate, EC 2.5.1.31
   7 Isopentenyldiphosphate + trans,trans,cis-Geranylgeranyl diphosphate => 7 PPi + 7 H+ + Bactoprenyl diphosphate  (cytosol)
   Genes: pmz:HMPREF0659_A6367

9. 1-Deoxy-D-xylulose-5-phosphate isomeroreductase, EC 1.1.1.267
   2-C-methyl-D-erythritol4-phosphate + NADP <=> 1-deoxy-D-xylulose5-phosphate + NADPH + H+  (cytosol)
   Genes: pit:PIN17_A0148

10. Cdp-Me Kinase, EC 2.7.1.148
   4--cytidine5-diphospho-2-C-methyl-D-erythritol + ATP <=> 2-phospho-4--cytidine5-diphospho-2-C-methyl-D-erythritol + ADP + H+  (cytosol)
   Genes: pfus:ADJ77_09055

11. 2-C-methyl-D-erythritol 2,4-cyclodiphosphate synthase, EC 4.6.1.12
   CMP + 2-C-methyl-D-erythritol2-4-cyclodiphosphate => 2-phospho-4--cytidine5-diphospho-2-C-methyl-D-erythritol  (cytosol)
   Genes: poc:NCTC13071_00925

Subsystem: Terpenoid backbone biosynthesis